UDP-alpha-D-glucuronate biosynthesis in Rhodotorula diobovata

Class: Nucleotide-sugar biosynthesis. Proteins placed by automatic annotation (unreviewed entries).

Sub-pathway: UDP-alpha-D-glucuronate from UDP-alpha-D-glucose
Step 1 of 1: UDP-glucose 6-dehydrogenase (EC 1.1.1.22). Genes: DMC30DRAFT_411689 (A0A5C5FUS6)
  UDP-alpha-D-glucose + 2 NAD(+) + H2O = UDP-alpha-D-glucuronate + 2 NADH + 3 H(+) [RHEA:23596]
